Tetrahydrofolate biosynthesis in Nesterenkonia sandarakina

Class: Cofactor biosynthesis. Proteins placed by automatic annotation (unreviewed entries).

Sub-pathway: 2-amino-4-hydroxy-6-hydroxymethyl-7,8-dihydropteridine diphosphate from 7,8-dihydroneopterin triphosphate
Step 4 of 4: 2-amino-4-hydroxy-6-hydroxymethyldihydropteridine diphosphokinase (EC 2.7.6.3); dihydroneopterin aldolase (EC 4.1.2.25). Genes: AVL63_11845 (A0A0W8IIN9)
  6-hydroxymethyl-7,8-dihydropterin + ATP = (7,8-dihydropterin-6-yl)methyl diphosphate + AMP + H(+) [RHEA:11412]
  7,8-dihydroneopterin = 6-hydroxymethyl-7,8-dihydropterin + glycolaldehyde [RHEA:10540]

Sub-pathway: 7,8-dihydrofolate from 2-amino-4-hydroxy-6-hydroxymethyl-7,8-dihydropteridine diphosphate and 4-aminobenzoate
Step 1 of 2: dihydropteroate synthase (EC 2.5.1.15). Genes: AVL63_11840 (A0A0W8IIU5)
  (7,8-dihydropterin-6-yl)methyl diphosphate + 4-aminobenzoate = 7,8-dihydropteroate + diphosphate [RHEA:19949]
